Organism: Zostera marina
Source: MapMan bin assignment (PLAZA 5.0)

Genes assigned to this bin (2):
- Zosma04g04330
- Zosma06g23240

MapMan bin: Protein biosynthesis > ribosome biogenesis > small ribosomal subunit (SSU) > SSU proteome > component RPS28
Identifier: 17.1.3.1.30
Parent bin: Protein biosynthesis > ribosome biogenesis > small ribosomal subunit (SSU) > SSU proteome
